Malonyl-CoA biosynthesis in [Eubacterium] cellulosolvens 6

Class: Lipid metabolism. Proteins placed by automatic annotation (unreviewed entries).

Sub-pathway: malonyl-CoA from acetyl-CoA
Step 1 of 1: biotin carboxylase (EC 6.3.4.14). Genes: EubceDRAFT1_1347 (I5ATN6)
  N(6)-biotinyl-L-lysyl-[protein] + hydrogencarbonate + ATP = N(6)-carboxybiotinyl-L-lysyl-[protein] + ADP + phosphate + H(+) [RHEA:13501]
Step 1 of 1: acetyl-CoA carboxytransferase (EC 2.1.3.15). Genes: accD (EubceDRAFT1_1346, I5ATN5)
  N(6)-carboxybiotinyl-L-lysyl-[protein] + acetyl-CoA = N(6)-biotinyl-L-lysyl-[protein] + malonyl-CoA [RHEA:54728]
